Pathway: Lipoic acid metabolism - Candidatus Nitrospira allomarina
KEGG pathway nall00785
Organism: Candidatus Nitrospira allomarina (Prokaryotes > Bacteria > Nitrospirota > Nitrospira)
The steps and any description are KEGG's general ones. This genome's genes are matched to them by orthology.
Class: Metabolism > Metabolism of cofactors and vitamins

Pyruvate oxidation, pyruvate => acetyl-CoA (module M00307, complete in this genome):
Step 1: Pyruvate + Thiamin diphosphate => 2-(alpha-Hydroxyethyl)thiamine diphosphate. Pyruvate + Thiamin diphosphate <=> 2-(alpha-Hydroxyethyl)thiamine diphosphate + CO2 (R00014, EC 1.2.4.1). Catalysed by pyruvate dehydrogenase E1 component subunit alpha: pdhA (PP769_18925); pyruvate dehydrogenase E1 component subunit beta: PP769_18920.
Step 2: 2-(alpha-Hydroxyethyl)thiamine diphosphate + Enzyme N6-(lipoyl)lysine <=> [Dihydrolipoyllysine-residue acetyltransferase] S-acetyldihydrolipoyllysine + Thiamin diphosphate (R03270, EC 1.2.4.1). Catalysed by pyruvate dehydrogenase E1 component subunit alpha: pdhA; pyruvate dehydrogenase E1 component subunit beta: PP769_18920.
Step 3: [Dihydrolipoyllysine-residue acetyltransferase] S-acetyldihydrolipoyllysine => Acetyl-CoA + Enzyme N6-(dihydrolipoyl)lysine. Acetyl-CoA + Enzyme N6-(dihydrolipoyl)lysine <=> CoA + [Dihydrolipoyllysine-residue acetyltransferase] S-acetyldihydrolipoyllysine (R02569, EC 2.3.1.12). Catalysed by pyruvate dehydrogenase E2 component (dihydrolipoyllysine-residue acetyltransferase): PP769_18915.
- Alternative to steps 1-3: Pyruvate => Acetyl-CoA. Pyruvate + CoA + NAD+ <=> Acetyl-CoA + CO2 + NADH + H+ (R00209, EC 1.2.1.104). Catalysed by pyruvate dehydrogenase E1 component subunit alpha: pdhA; pyruvate dehydrogenase E1 component subunit beta: PP769_18920; dihydrolipoyl dehydrogenase: lpdA (PP769_15565); pyruvate dehydrogenase E2 component (dihydrolipoyllysine-residue acetyltransferase): PP769_18915. Alternatively: 2 Reduced ferredoxin + Acetyl-CoA + CO2 + 2 H+ <=> 2 Oxidized ferredoxin + Pyruvate + CoA (R01196, EC 1.2.7.1). Catalysed by pyruvate ferredoxin oxidoreductase alpha subunit: PP769_02325, PP769_02605, porA (PP769_09420); pyruvate ferredoxin oxidoreductase beta subunit: PP769_02320, PP769_02625, PP769_09425; pyruvate ferredoxin oxidoreductase delta subunit: PP769_02310; pyruvate ferredoxin oxidoreductase gamma subunit: PP769_02315, PP769_02620, PP769_09415.
Step 4: Enzyme N6-(dihydrolipoyl)lysine <=> Enzyme N6-(lipoyl)lysine. Enzyme N6-(dihydrolipoyl)lysine + NAD+ <=> Enzyme N6-(lipoyl)lysine + NADH + H+ (R07618, EC 1.8.1.4). Catalysed by dihydrolipoyl dehydrogenase: lpdA.

Lipoic acid biosynthesis, plants and bacteria, octanoyl-ACP => dihydrolipoyl-E2/H (module M00881, complete in this genome):
Step 1: Octanoyl-[acp] => [Lipoyl-carrier protein E2]-N6-octanoyl-L-lysine. Octanoyl-[acp] + Lipoyl-carrier protein E2 <=> [Lipoyl-carrier protein E2]-N6-octanoyl-L-lysine + Acyl-carrier protein (R12427, EC 2.3.1.181). Catalysed by lipoyl(octanoyl) transferase: lipB (PP769_04725).
Step 2: [Lipoyl-carrier protein E2]-N6-octanoyl-L-lysine => Enzyme N6-(dihydrolipoyl)lysine. [Lipoyl-carrier protein E2]-N6-octanoyl-L-lysine + [Fe-S] cluster scaffold protein carrying a [4Fe-4S]2+ cluster + 2 S-Adenosyl-L-methionine + 2 Reduced [2Fe-2S] ferredoxin + 8 H+ <=> Enzyme N6-(dihydrolipoyl)lysine + [Fe-S] cluster scaffold protein + 2 Hydrogen sulfide + 4 Fe2+ + 2 L-Methionine + 2 5'-Deoxyadenosine + 2 Oxidized [2Fe-2S] ferredoxin (R12423, EC 2.8.1.8). Catalysed by lipoyl synthase: lipA (PP769_17855).
Step 3: From the substrate of step 1: Octanoyl-[acp] => [Glycine cleavage system H]-N6-octanoyl-L-lysine. Octanoyl-[acp] + Glycine cleavage system H <=> [Glycine cleavage system H]-N6-octanoyl-L-lysine + Acyl-carrier protein (R12428, EC 2.3.1.181). Catalysed by lipoyl(octanoyl) transferase: lipB.
Step 4: [Glycine cleavage system H]-N6-octanoyl-L-lysine => Dihydrolipoylprotein. [Glycine cleavage system H]-N6-octanoyl-L-lysine + [Fe-S] cluster scaffold protein carrying a [4Fe-4S]2+ cluster + 2 S-Adenosyl-L-methionine + 2 Reduced [2Fe-2S] ferredoxin + 8 H+ <=> Dihydrolipoylprotein + [Fe-S] cluster scaffold protein + 2 Hydrogen sulfide + 4 Fe2+ + 2 L-Methionine + 2 5'-Deoxyadenosine + 2 Oxidized [2Fe-2S] ferredoxin (R12424, EC 2.8.1.8). Catalysed by lipoyl synthase: lipA.

Glycine cleavage system (module M00621, complete in this genome):
Step 1: Glycine + Lipoylprotein <=> [Protein]-S8-aminomethyldihydrolipoyllysine + CO2 (R03425, EC 1.4.4.2). Catalysed by glycine cleavage system P protein (glycine dehydrogenase): gcvP (PP769_03155).
Step 2: [Protein]-S8-aminomethyldihydrolipoyllysine + Tetrahydrofolate <=> Dihydrolipoylprotein + 5,10-Methylenetetrahydrofolate + Ammonia (R04125, EC 2.1.2.10). Catalysed by glycine cleavage system T protein (aminomethyltransferase): gcvT (PP769_03210).
Step 3: Dihydrolipoylprotein <=> Lipoylprotein. Dihydrolipoylprotein + NAD+ <=> Lipoylprotein + NADH + H+ (R03815, EC 1.8.1.4). Catalysed by dihydrolipoyl dehydrogenase: lpdA.
Step 4: From the substrate of step 2: Glycine + Tetrahydrofolate => Ammonia + 5,10-Methylenetetrahydrofolate. Glycine + Tetrahydrofolate + NAD+ <=> 5,10-Methylenetetrahydrofolate + Ammonia + CO2 + NADH + H+ (R01221, EC 1.4.1.27). Catalysed by glycine cleavage system P protein (glycine dehydrogenase): gcvP; dihydrolipoyl dehydrogenase: lpdA; glycine cleavage system T protein (aminomethyltransferase): gcvT; glycine cleavage system H protein: gcvH (PP769_15570).

Further reactions:
- Links Enzyme N6-(dihydrolipoyl)lysine + 2-Methylpropanoyl-CoA and [Dihydrolipoyllysine-residue (2-methylpropanoyl)transferase] S-(2-methylpropanoyl)dihydrolipoyllysine. 2-Methylpropanoyl-CoA + Enzyme N6-(dihydrolipoyl)lysine <=> CoA + [Dihydrolipoyllysine-residue (2-methylpropanoyl)transferase] S-(2-methylpropanoyl)dihydrolipoyllysine (R02662, EC 2.3.1.168). Catalysed by 2-oxoisovalerate dehydrogenase E2 component (dihydrolipoyl transacylase): PP769_13825.
- Links Enzyme N6-(dihydrolipoyl)lysine + (S)-2-Methylbutanoyl-CoA and [Dihydrolipoyllysine-residue (2-methylpropanoyl)transferase] S-(2-methylbutanoyl)dihydrolipoyllysine. (S)-2-Methylbutanoyl-CoA + Enzyme N6-(dihydrolipoyl)lysine <=> CoA + [Dihydrolipoyllysine-residue (2-methylpropanoyl)transferase] S-(2-methylbutanoyl)dihydrolipoyllysine (R03174, EC 2.3.1.168). Catalysed by 2-oxoisovalerate dehydrogenase E2 component (dihydrolipoyl transacylase): PP769_13825.
- Links Enzyme N6-(dihydrolipoyl)lysine + 3-Methylbutanoyl-CoA and [Dihydrolipoyllysine-residue (2-methylpropanoyl)transferase] S-(3-methylbutanoyl)dihydrolipoyllysine. 3-Methylbutanoyl-CoA + Enzyme N6-(dihydrolipoyl)lysine <=> CoA + [Dihydrolipoyllysine-residue (2-methylpropanoyl)transferase] S-(3-methylbutanoyl)dihydrolipoyllysine (R04097, EC 2.3.1.168). Catalysed by 2-oxoisovalerate dehydrogenase E2 component (dihydrolipoyl transacylase): PP769_13825.

Modules complete in this genome:
- Glycine cleavage system (M00621)
- Pyruvate oxidation, pyruvate => acetyl-CoA (M00307)
- Lipoic acid biosynthesis, plants and bacteria, octanoyl-ACP => dihydrolipoyl-E2/H (M00881)
